# Protein biosynthesis > organelle machinery > plastidial ribosome > small ribosomal subunit proteome > component psRPS6

Organism: Carpinus fangiana
Source: MapMan bin assignment (PLAZA 5.0)

Genes assigned to this bin (1):
- Cfa011974

Identifier: 17.7.2.2.6
Parent bin: Protein biosynthesis > organelle machinery > plastidial ribosome > small ribosomal subunit proteome
